A KEGG organism pathway
Organism: Clostridium bornimense (Prokaryotes > Bacteria > Clostridia > Clostridium)
The steps and any description are KEGG's general ones. This genome's genes are matched to them by orthology.

## Reaction sequence 1
1) D-Glucose 1-phosphate => dTDP-glucose. dTTP + D-Glucose 1-phosphate <=> Diphosphate + dTDP-glucose (R02328, EC 2.7.7.24). Catalysed by glucose-1-phosphate thymidylyltransferase: rmlA (CM240_2402).
2) dTDP-glucose => dTDP-4-oxo-6-deoxy-D-glucose. dTDP-glucose <=> dTDP-4-oxo-6-deoxy-D-glucose + H2O (R06513, EC 4.2.1.46). Catalysed by dTDP-glucose 4,6-dehydratase: rfbB3 (CM240_2401).
3) dTDP-4-oxo-6-deoxy-D-glucose <=> dTDP-4-dehydro-beta-L-rhamnose (R06514, EC 5.1.3.13). Catalysed by dTDP-4-dehydrorhamnose 3,5-epimerase: rmlC (CM240_2400).
4) dTDP-4-dehydro-beta-L-rhamnose => dTDP-L-rhamnose. dTDP-L-rhamnose + NADP+ <=> dTDP-4-dehydro-beta-L-rhamnose + NADPH + H+ (R02777, EC 1.1.1.133). Catalysed by dTDP-4-dehydrorhamnose reductase: spsK (CM240_2042).

## Further reactions
  D-Glucose 1-phosphate <=> D-Glucose 6-phosphate (R08639, EC 5.4.2.2). Catalysed by phosphoglucomutase: pgcA (CM240_2048).
  D-Glucose => D-Glucose 6-phosphate. ATP + D-Glucose <=> ADP + D-Glucose 6-phosphate (R00299, EC 2.7.1.2). Catalysed by glucokinase: CM240_0580.

This pathway is Streptomycin biosynthesis - Clostridium bornimense.
KEGG pathway clt00521
Class: Metabolism > Biosynthesis of other secondary metabolites

## Modules complete in this genome
  dTDP-L-Rha biosynthesis, Glc-1P => dTDP-L-Rha (M00793)
